EMBL GEMs Methylophaga thiooxydans DMS010: Murein Biosynthesis
Organism: Methylophaga thiooxydans DMS010
12 reactions and 7 genes.
The model file names no subsystems; reactions are grouped by the subsystem or pathway that their identifiers have in BiGG, VMH, KEGG or MetaCyc, so a group may be only a fragment of its pathway.

1. Murein D,D-carboxypeptidase (murein5p3p) (periplasm) (MDDCP5pp), EC 3.4.16.4
   H2O + Two linked disacharide pentapeptide and tripeptide murein units (uncrosslinked, middle of chain) → D-Alanine + Two linked disacharide tetrapeptide and tripeptide murein units (uncrosslinked, middle of chain)  (periplasm)
   Genes: WP_008291290.1 or WP_052298135.1

2. Murein polymerizing transglycosylase (MPTG)
   2 Undecaprenyl-diphospho-N-acetylmuramoyl-(N-acetylglucosamine)-L-ala-D-glu-meso-2,6-diaminopimeloyl-D-ala-D-ala [cytosol] → 2 H+ [cytosol] + 2 Undecaprenyl diphosphate [cytosol] + Two linked disacharide pentapeptide murein units (uncrosslinked, middle of chain) [periplasm]
   Genes: WP_008291168.1 or (WP_008291116.1 and WP_008291168.1)

3. Murein crosslinking transpeptidase 1A:(A2pm->D-ala) (periplasm) (MCTP1App)
   Two linked disacharide pentapeptide murein units (uncrosslinked, middle of chain) → D-Alanine + Two disacharide linked murein units, pentapeptide crosslinked tetrapeptide (A2pm->D-ala) (middle of chain)  (periplasm)
   Genes: WP_008291168.1 or WP_008291174.1 or WP_008291600.1

4. Murein D,D-carboxypeptidase (murein5px4p) (periplasm) (MDDCP1pp), EC 3.4.16.4
   H2O + Two disacharide linked murein units, pentapeptide crosslinked tetrapeptide (A2pm->D-ala) (middle of chain) → D-Alanine + Two disacharide linked murein units, tetrapeptide corsslinked tetrapeptide (A2pm->D-ala) (middle of chain)  (periplasm)
   Genes: WP_008291290.1 or WP_052298135.1

5. Murein L,D-carboxypeptidase (murein5px4p) (periplasm) (MLDCP1App), EC 3.4.17.13
   H2O + Two disacharide linked murein units, pentapeptide crosslinked tetrapeptide (A2pm->D-ala) (middle of chain) → D-Alanyl-D-alanine + Two disacharide linked murein units, tripeptide crosslinked tetrapeptide (A2pm->D-ala) (middle of chain)  (periplasm)

6. Murein crosslinking transpeptidase 1B:(A2pm->A2pm) (periplasm) (MCTP1Bpp)
   Two linked disacharide pentapeptide murein units (uncrosslinked, middle of chain) → D-Alanyl-D-alanine + Two disacharide linked murein units, pentapeptide corsslinked tripeptide (A2pm->A2pm) (middle of chain)  (periplasm)
   Genes: WP_008291168.1

7. Murein L,D-carboxypeptidase (murein5px3p) (periplasm) (MLDCP3App), EC 3.4.17.13
   H2O + Two disacharide linked murein units, pentapeptide corsslinked tripeptide (A2pm->A2pm) (middle of chain) → D-Alanyl-D-alanine + Two disacharide linked murein units, tripeptide crosslinked tripeptide (A2pm->A2pm) (middle of chain)  (periplasm)

8. Murein D,D-carboxypeptidase (murein5p5p) (periplasm) (MDDCP3pp), EC 3.4.16.4
   H2O + Two linked disacharide pentapeptide murein units (uncrosslinked, middle of chain) → D-Alanine + Two linked disacharide pentapeptide and tetrapeptide murein units (uncrosslinked, middle of chain)  (periplasm)
   Genes: WP_008291290.1 or WP_052298135.1

9. Murein D,D-carboxypeptidase (murein5p4p) (periplasm) (MDDCP4pp), EC 3.4.16.4
   H2O + Two linked disacharide pentapeptide and tetrapeptide murein units (uncrosslinked, middle of chain) → D-Alanine + Two linked disacharide tetrapeptide murein units (uncrosslinked, middle of chain)  (periplasm)
   Genes: WP_008291290.1 or WP_052298135.1

10. Murein polymerizing transglycosylase 2 (three linked units) (MPTG2)
   Undecaprenyl-diphospho-N-acetylmuramoyl-(N-acetylglucosamine)-L-ala-D-glu-meso-2,6-diaminopimeloyl-D-ala-D-ala [cytosol] + Two linked disacharide pentapeptide murein units (uncrosslinked, middle of chain) [periplasm] → H+ [cytosol] + Undecaprenyl diphosphate [cytosol] + Three linked disacharide pentapeptide murein units (uncrosslinked, middle of chain) [periplasm]
   Genes: WP_008291168.1 or WP_008292113.1 or (WP_008291116.1 and WP_008291168.1)

11. Murein crosslinking transpeptidase 1A:(A2pm->D-ala) (periplasm) (MCTP2App)
   Three linked disacharide pentapeptide murein units (uncrosslinked, middle of chain) → 2 D-Alanine + Three disacharide linked murein units (pentapeptide crosslinked tetrapeptide (A2pm->D-ala) tetrapeptide corsslinked tetrapeptide (A2pm->D-ala)) (middle of chain)  (periplasm)
   Genes: WP_008291168.1 or WP_008291174.1 or WP_008291600.1

12. Murein D,D-carboxypeptidase (murein5px4px4p) (periplasm) (MDDCP2pp), EC 3.4.16.4
   H2O + Three disacharide linked murein units (pentapeptide crosslinked tetrapeptide (A2pm->D-ala) tetrapeptide corsslinked tetrapeptide (A2pm->D-ala)) (middle of chain) → D-Alanine + Three disacharide linked murein units (tetrapeptide crosslinked tetrapeptide (A2pm->D-ala) & tetrapeptide corsslinked tetrapeptide (A2pm->D-ala)) (middle of chain)  (periplasm)
   Genes: WP_008291290.1 or WP_052298135.1